Glycolate biosynthesis in Roseovarius tolerans

Class: Organic acid metabolism. Proteins placed by automatic annotation (unreviewed entries).

Sub-pathway: glycolate from 2-phosphoglycolate
Step 1 of 1: phosphoglycolate phosphatase (EC 3.1.3.18). Genes: gph_4 (ROTO_29190, A0A0L6CRY7)
  2-phosphoglycolate + H2O = glycolate + phosphate [RHEA:14369]
